RNA polymerase - Brettanomyces nanus
KEGG pathway bnn03020
Organism: Brettanomyces nanus (Eukaryotes > Fungi > Ascomycetes > Pichiomycetes)
Derived from the reference map by orthology, which does not show that the pathway is active here.
Class: Genetic Information Processing > Transcription

Genes
  RPB2 (FOA43_001349): DNA-dependent RNA polymerase II [K03010; EC 2.7.7.6]
  RPB1 (FOA43_002894): DNA-directed RNA polymerase II subunit rpb1 [K03006; EC 2.7.7.6]
  RPB3 (FOA43_001504): 45 kDa subunit of RNA polymerase II [K03011]
  RPB11 (FOA43_002729): DNA-directed RNA polymerase II core subunit [K03008]
  FOA43_000068: uncharacterized protein [K03012]
  RPB7 (FOA43_001347): DNA-directed RNA polymerase II subunit [K03015]
  RPB9 (FOA43_003684): DNA-directed RNA polymerase II core subunit rpb9 [K03017]
  RET1 (FOA43_002262): DNA-directed RNA polymerase III core subunit ret1 [K03021; EC 2.7.7.6]
  RPC1 (FOA43_003725): DNA-directed RNA polymerase III subunit [K03018; EC 2.7.7.6]
  RPC19 (FOA43_001281): RNA polymerase subunit AC19 [K03020]
  RPC40 (FOA43_001396): DNA-directed RNA polymerase core subunit rpc40 [K03027]
  FOA43_001149: uncharacterized protein [K03023]
  FOA43_002900: uncharacterized protein [K03026]
  FOA43_002325: uncharacterized protein [K14721]
  FOA43_003717: uncharacterized protein [K03025]
  FOA43_000696: uncharacterized protein [K03024]
  FOA43_001664: uncharacterized protein [K25304]
  RPC11 (FOA43_004201): RNA polymerase III C11 subunit [K03019]
  FOA43_000525: uncharacterized protein [K03002; EC 2.7.7.6]
  FOA43_001166: uncharacterized protein [K02999; EC 2.7.7.6]
  FOA43_001902: uncharacterized protein [K03000]
  FOA43_000761: uncharacterized protein [K03003]
  FOA43_001497: uncharacterized protein [K03004]
  FOA43_004077: uncharacterized protein [K03005]
  RPB5 (FOA43_002948): DNA-directed RNA polymerases II 24 kDa polypeptide (RNA polymerase II subunit 5) [K03013]
  FOA43_001153: uncharacterized protein [K03014]
  RPB8 (FOA43_004595): DNA-directed RNA polymerases I, II, and III subunit RPABC3 [K03016]
  RPB10 (FOA43_003271): DNA-directed RNA Polymerase II subunit L [K03007]
